Pathway: Steroid biosynthesis - Gordonia pseudamarae
KEGG pathway gpd00100
Organism: Gordonia pseudamarae (Prokaryotes > Bacteria > Actinomycetota > Gordonia)
Projected from a reference pathway through KEGG orthologs, so not all of it need apply to this organism.
Class: Metabolism > Lipid metabolism

Reactions:
  Obtusifoliol => 4alpha-Methyl-5alpha-ergosta-8,14,24(28)-trien-3beta-ol. Obtusifoliol + 3 [Reduced NADPH---hemoprotein reductase] + 3 Oxygen <=> 4alpha-Methyl-5alpha-ergosta-8,14,24(28)-trien-3beta-ol + Formate + 3 [Oxidized NADPH---hemoprotein reductase] + 4 H2O (R05731, EC 1.14.14.154). Catalysed by sterol 14alpha-demethylase: GII33_17740.
  Lanosterol => 4,4-Dimethyl-5alpha-cholesta-8,14,24-trien-3beta-ol. Lanosterol + 3 [Reduced NADPH---hemoprotein reductase] + 3 Oxygen <=> 4,4-Dimethyl-5alpha-cholesta-8,14,24-trien-3beta-ol + Formate + 3 [Oxidized NADPH---hemoprotein reductase] + 4 H2O (R05640, EC 1.14.14.154). Catalysed by sterol 14alpha-demethylase: GII33_17740.
  Lanosterol => 4,4-Dimethyl-5alpha-cholesta-8,14,24-trien-3beta-ol. Lanosterol + 6 Reduced ferredoxin + 6 H+ + 3 Oxygen <=> 4,4-Dimethyl-5alpha-cholesta-8,14,24-trien-3beta-ol + Formate + 6 Oxidized ferredoxin + 4 H2O (R12323, EC 1.14.15.36). Catalysed by sterol 14alpha-demethylase: GII33_17740.
